Wybutosine-tRNA(Phe) biosynthesis in Coffea canephora

Class: tRNA modification. Proteins placed by automatic annotation (unreviewed entries).

Member: tRNA(Phe) 7-[(3-amino-3-carboxypropyl)-4-demethylwyosine(37)-N(4)]-methyltransferase (EC 2.1.1.282); tRNA(Phe) (4-demethylwyosine(37)-C(7)) aminocarboxypropyltransferase (EC 2.5.1.114). Genes: GSCOC_T00017776001 (A0A068U873)
  4-demethyl-7-[(3S)-3-amino-3-carboxypropyl]wyosine(37) in tRNA(Phe) + S-adenosyl-L-methionine = 7-[(3S)-3-amino-3-carboxypropyl]wyosine(37) in tRNA(Phe) + S-adenosyl-L-homocysteine + H(+) [RHEA:36635]
  4-demethylwyosine(37) in tRNA(Phe) + S-adenosyl-L-methionine = 4-demethyl-7-[(3S)-3-amino-3-carboxypropyl]wyosine(37) in tRNA(Phe) + S-methyl-5'-thioadenosine + H(+) [RHEA:36355]
Other members. Genes: GSCOC_T00024797001 (A0A068UIR7)
